# Viral life cycle - HIV-1 - Pseudoduganella umbonata
KEGG pathway mum03250
Organism: Pseudoduganella umbonata (Prokaryotes > Bacteria > Betaproteobacteria > Pseudoduganella)
Genes are placed on KEGG's reference pathway by orthology. The organism may not use every step.
Class: Genetic Information Processing > Information processing in viruses

## Genes
FCL38_00320: peptidyl-prolyl cis-trans isomerase [K03767; EC 5.2.1.8]
